Solute transport > carrier-mediated transport > MFS superfamily > molybdate anion transporter (MOT2)
Lonicera japonica, MapMan bin assignment (PLAZA 5.0)

Identifier: 24.2.2.15
Parent bin: Solute transport > carrier-mediated transport > MFS superfamily

Genes assigned to this bin (3):
- Lj1C1024T11
- Lj3C901G16
- Lj7A87T53
